# Streptococcus gallolyticus subsp. gallolyticus TX20005

Carbohydrate-active enzymes of this genome, by CAZy family (locus or protein name [GenBank protein]).
Taxonomy ID: 545774
Lineage: cellular organisms; Bacteria; Bacillati; Bacillota; Bacilli; Lactobacillales; Streptococcaceae; Streptococcus; Streptococcus gallolyticus; Streptococcus gallolyticus subsp. gallolyticus
Glycoside Hydrolases (GH) in 39 proteins; GlycosylTransferases (GT) in 26 proteins; Polysaccharide Lyases (PL) in 2 proteins; Carbohydrate Esterases (CE) in 2 proteins; Carbohydrate-Binding Modules (CBM) in 16 proteins

GH1
  JGX27_06405 [QWX85878.1]
  JGX27_02120 (AscB) [QWX87160.1]
  JGX27_06485 [QWX85894.1]
  JGX27_01025 [QWX86959.1]
  JGX27_09330 [QWX86441.1]
  JGX27_08420 [QWX86265.1]
  JGX27_01180 (LacG) [QWX86990.1]
  JGX27_05390 (AscB) [QWX87764.1]
  JGX27_05485 [QWX87783.1]
  JGX27_05620 (LacG) [QWX87805.1]
  JGX27_04975 [QWX87688.1]
GH5+CBM65
  JGX27_01735 [QWX87086.1]
GH13
  JGX27_01230 [QWX87000.1]
  JGX27_10880 (TreC) [QWX86735.1]
  JGX27_01225 (GtfA) [QWX86999.1]
  JGX27_05590 [QWX87800.1]
GH13+CBM26+CBM26
  JGX27_08485 [QWX86276.1]
GH23
  JGX27_09145 [QWX86405.1]
  JGX27_05575 [QWX87797.1]
GH25
  JGX27_07975 [QWX86178.1]
  JGX27_07250 [QWX86041.1]
GH25+CBM50+CBM50
  JGX27_02460 [QWX87224.1]
GH32
  JGX27_09515 [QWX86476.1]
GH36
  JGX27_01205 [QWX86995.1]
  JGX27_03210 [QWX87353.1]
  JGX27_01085 [QWX86971.1]
GH53+CBM61
  JGX27_01195 [QWX86993.1]
GH70
  JGX27_05670 [QWX87812.1]
GH73
  JGX27_04080 [QWX87516.1]
  JGX27_06930 [QWX85981.1]
  JGX27_01465 [QWX87041.1]
GH77
  JGX27_07375 (MalQ) [QWX86064.1]
GH170
  JGX27_06440 [QWX85885.1]
GHnc
  JGX27_11175 [QWX86794.1]
GT1
  JGX27_05650 [QWX87809.1]
GT2
  JGX27_05985 [QWX85799.1]
  JGX27_01915 [QWX87120.1]
  JGX27_01920 [QWX87121.1]
  JGX27_07285 [QWX86047.1]
  JGX27_07300 [QWX86050.1]
  JGX27_07260 [QWX86042.1]
GT2+GT32
  JGX27_05160 [QWX87724.1]
GT4
  JGX27_07305 [QWX86051.1]
  JGX27_08300 [QWX86242.1]
  JGX27_03990 (PelF) [QWX87498.1]
  JGX27_08305 [QWX86243.1]
  JGX27_05135 [QWX87719.1]
GT5
  JGX27_04310 (GlgA) [QWX87561.1]
GT8
  JGX27_05415 [QWX87769.1]
GT28
  JGX27_03245 [QWX87359.1]
GT35
  JGX27_07370 (GlgP) [QWX86063.1]
  JGX27_04315 [QWX87562.1]
GT51
  JGX27_02495 (Pbp1A) [QWX87231.1]
  JGX27_00890 (Pbp2A) [QWX86935.1]
  JGX27_00660 (Pbp1B) [QWX86892.1]
GT119
  JGX27_07955 [QWX86174.1]
  JGX27_07770 [QWX86140.1]
GT125
  JGX27_03605 [QWX87849.1]
GTnc
  JGX27_05150 [QWX87722.1]
CE7
  JGX27_01105 [QWX86975.1]
CE9
  JGX27_02035 (NagA) [QWX87143.1]
CBM13+GH5
  JGX27_01060 [QWX86966.1]
CBM41+CBM41+GH13+CBM41+CBM41+CBM48+GH13
  JGX27_07690 [QWX86124.1]
CBM41+CBM48+GH13
  JGX27_04290 (PulA) [QWX87558.1]
CBM48+GH13
  JGX27_04295 (GlgB) [QWX87852.1]
CBM50
  JGX27_09980 [QWX86565.1]
  JGX27_11180 [QWX86795.1]
CBM66+GH32+CBM66
  JGX27_00800 [QWX86918.1]
CBM107+CBM13+PL9
  JGX27_08280 [QWX86238.1]
CBM107+PL9
  JGX27_08290 [QWX86240.1]